Organism: Pseudokineococcus lusitanus. Proteins placed by automatic annotation (unreviewed entries).

Sub-pathway: AMP from ADP
Step 1 of 1: adenylate kinase (EC 2.7.4.3). Genes: adk (EDC03_1798, A0A3N1HL71)
  AMP + ATP = 2 ADP [RHEA:12973]

Sub-pathway: AMP from adenine
Step 1 of 1: adenine phosphoribosyltransferase (EC 2.4.2.7). Genes: apt (EDC03_3099, A0A3N1G9F2)
  AMP + diphosphate = 5-phospho-alpha-D-ribose 1-diphosphate + adenine [RHEA:16609]

Pathway: AMP biosynthesis via salvage pathway (purine metabolism) in Pseudokineococcus lusitanus.
